Protein homeostasis > protein quality control > mitochondrial Hsp70 chaperone system
Brassica oleracea, MapMan bin assignment (PLAZA 5.0)

Identifier: 19.1.3
Parent bin: Protein homeostasis > protein quality control
Child terms with annotated genes: Protein homeostasis > protein quality control > mitochondrial Hsp70 chaperone system > chaperone (mtHsc70) (4); Protein homeostasis > protein quality control > mitochondrial Hsp70 chaperone system > co-chaperone (Hsp40) (2); Protein homeostasis > protein quality control > mitochondrial Hsp70 chaperone system > nucleotide exchange factor (MGE) (4)

Protein homeostasis > protein quality control > mitochondrial Hsp70 chaperone system > chaperone (mtHsc70) (4):
- BolC2t06357H
- BolC1t00125H
- BolC3t20137H
- BolC3t12995H

Protein homeostasis > protein quality control > mitochondrial Hsp70 chaperone system > co-chaperone (Hsp40) (2):
BolC7t44406H, BolC2t11681H

Protein homeostasis > protein quality control > mitochondrial Hsp70 chaperone system > nucleotide exchange factor (MGE) (4):
BolC8t48674H BolC7t45999H BolC3t14079H BolC9t57448H
